One subsystem of EMBL GEMs Acinetobacter brisouii CIP 110357, a genome-scale metabolic model of Acinetobacter brisouii CIP 110357: 35 reactions and 28 genes.
The model file names no subsystems; reactions are grouped by the subsystem or pathway that their identifiers have in BiGG, VMH, KEGG or MetaCyc, so a group may be only a fragment of its pathway.

reaction | equation | compartment | EC | gene rule | PMID
Arsenate reductase | Arsenate + 2 Reduced glutathione -> Arsenite + Oxidized glutathione + H2O | cytosol | 1.20.4.1 | - | -
Calcium / sodium antiporter (1:1) | Calcium [cytosol] + Sodium [periplasm] <-> Sodium [cytosol] + Calcium [periplasm] | several | - | - | -
Cadmium (+2) transport in via permease (no H+) | Cadmium [periplasm] -> Cadmium [cytosol] | several | - | - | -
Chloride transport out via proton antiport (2:1) (periplasm) | H+ [cytosol] + 2 Chloride [periplasm] -> 2 Chloride [cytosol] + H+ [periplasm] | several | - | - | -
Cobalt transport in via permease (no H+) | Co2+ [periplasm] -> Co2+ [cytosol] | several | - | P255_RS02035 | -
Copper transport in via permease (no H+) | Cu2+ [periplasm] -> Cu2+ [cytosol] | several | - | - | -
FMNH2-dependent monooxygenase | Reduced FMN + Isethionic acid + O2 -> FMN + Glycolaldehyde + H+ + H2O + Sulfite | cytosol | 1.14.14.5 | ssuD | -
FMNH2-dependent monooxygenase (methanesulfonate) | Reduced FMN + Methanesulfonate + O2 -> Formaldehyde + FMN + H+ + H2O + Sulfite | cytosol | 1.14.14.5 | ssuD | -
FMNH2-dependent monooxygenase (ethanesulfonate) | Ethanesulfonate + Reduced FMN + O2 -> Acetaldehyde + FMN + H+ + H2O + Sulfite | cytosol | - | ssuD | -
FMNH2-dependent monooxygenase (butanesulfonate) | Butanesulfonate + Reduced FMN + O2 -> Butanal + FMN + H+ + H2O + Sulfite | cytosol | 1.14.14.5 | ssuD | -
FMNH2-dependent monooxygenase (sulfoacetate) | Reduced FMN + O2 + Sulfoacetate -> FMN + Glyoxylate + H+ + H2O + Sulfite | cytosol | - | ssuD | -
Iron (II) transport via ABC system (periplasm) | ATP [cytosol] + H2O [cytosol] + Fe2+ [periplasm] -> ADP [cytosol] + Fe2+ [cytosol] + H+ [cytosol] + Phosphate [cytosol] | several | - | WP_004900788.1 or P255_RS06825 | -
Fe-enterobactin transport via ABC system (periplasm) | ATP [cytosol] + H2O [cytosol] + Fe-enterobactin [periplasm] -> ADP [cytosol] + Fe-enterobactin [cytosol] + H+ [cytosol] + Phosphate [cytosol] | several | 3.6.3.34 | - | -
Fe-enterobactin reduction (Fe(III)-unloading) | Flavin adenine dinucleotide reduced + 2 Fe-enterobactin -> 2 Enterochelin + Flavin adenine dinucleotide oxidized + 2 Fe2+ + 2 H+ | cytosol | - | - | -
Enterochelin transport (secretion periplasm) | Enterochelin [periplasm] + H+ [periplasm] -> H+ [cytosol] + Enterochelin [extracellular space] | several | - | P255_RS13235 or pstS | -
Magnesium (+2) transport in via diffusion | Magnesium [periplasm] -> Magnesium [cytosol] | several | - | P255_RS02035 | -
Magnesium (Mg+2) ABC transporter (ubtake, periplasm) | ATP [cytosol] + H2O [cytosol] + Magnesium [periplasm] -> ADP [cytosol] + H+ [cytosol] + Magnesium [cytosol] + Phosphate [cytosol] | several | 3.6.3.2 | mgtA | -
Manganese transport in via permease (no H+) | Mn2+ [periplasm] -> Mn2+ [cytosol] | several | - | - | -
Molybdate transport via ABC system (periplasm) | ATP [cytosol] + H2O [cytosol] + Molybdate [periplasm] -> ADP [cytosol] + H+ [cytosol] + Molybdate [cytosol] + Phosphate [cytosol] | several | 3.6.3.29 | (modA and modB and P255_RS00245) or (P255_RS00695 and P255_RS07630 and cysW and cysT) | -
Sodium transport out via proton antiport (cytoplasm to periplasm) | Sodium [cytosol] + H+ [periplasm] -> H+ [cytosol] + Sodium [periplasm] | several | - | P255_RS03300 or craA | -
Ammonia reversible transport (periplasm) | Ammonium [periplasm] <-> Ammonium [cytosol] | several | - | P255_RS07505 (can also be spontaneous) | -
Phosphate reversible transport via symport (periplasm) | H+ [periplasm] + Phosphate [periplasm] <-> H+ [cytosol] + Phosphate [cytosol] | several | - | P255_RS04160 | -
Phosphate transport via ABC system (uptake, periplasm) | ATP [cytosol] + H2O [cytosol] + Phosphate [periplasm] -> ADP [cytosol] + H+ [cytosol] + 2 Phosphate [cytosol] | several | 3.6.3.27 | pstC and pstA and pstS and WP_044450334.1 | -
Salmochelin S4 Fe III transport via ABC system periplasm | ATP [cytosol] + H2O [cytosol] + Salmochelin-S4-Fe-III [periplasm] -> ADP [cytosol] + H+ [cytosol] + Phosphate [cytosol] + Salmochelin-S4-Fe-III [cytosol] | several | - | - | -
Salmochelin S4 Fe III reduction Fe III unloading | Flavin adenine dinucleotide reduced + 2 Salmochelin-S4-Fe-III -> Flavin adenine dinucleotide oxidized + 2 Fe2+ + 2 H+ + 2 Salmochelin-S4 | cytosol | - | - | -
Salmochelin S4 transport secretion periplasm | H+ [periplasm] + Salmochelin-S4 [periplasm] -> H+ [cytosol] + Salmochelin-S4 [extracellular space] | several | - | - | -
Sulfate transport via ABC system (periplasm) | ATP [cytosol] + H2O [cytosol] + Sulfate [periplasm] -> ADP [cytosol] + H+ [cytosol] + Phosphate [cytosol] + Sulfate [cytosol] | several | 3.6.3.25 | (modA and modB and P255_RS00245) or (P255_RS00695 and P255_RS07630 and cysW and cysT) or (P255_RS07630 and cysW and cysT and P255_RS07610) | -
Thiosulfate transport via ABC system (periplasm) | ATP [cytosol] + H2O [cytosol] + Thiosulfate [periplasm] -> ADP [cytosol] + H+ [cytosol] + Phosphate [cytosol] + Thiosulfate [cytosol] | several | 3.6.3.25 | (P255_RS00695 and P255_RS07630 and cysW and cysT) or (P255_RS07630 and cysW and cysT and P255_RS07610) | -
Zinc (Zn+2) transport via ABC system (periplasm) | ATP [cytosol] + H2O [cytosol] + Zinc [periplasm] -> ADP [cytosol] + H+ [cytosol] + Phosphate [cytosol] + Zinc [cytosol] | several | 3.6.3.5 | WP_004902731.1 and znuB and znuC | -
Potassium transport in via proton symport (periplasm) | H+ [periplasm] + Potassium [periplasm] -> H+ [cytosol] + Potassium [cytosol] | several | - | P255_RS12480 | -
Potassium transport out via proton antiport (periplasm) | Potassium [cytosol] + H+ [periplasm] -> H+ [cytosol] + Potassium [periplasm] | several | - | P255_RS01455 or P255_RS11360 or craA | -
Nickle (Ni+2) ABC transporter (periplasm) | ATP [cytosol] + H2O [cytosol] + Nickel [cytosol] -> ADP [cytosol] + H+ [cytosol] + Phosphate [cytosol] + Nickel [periplasm] | several | 3.6.3.24 | - | -
Nickel (+2) transport in via permease (no H+) | Nickel [periplasm] -> Nickel [cytosol] | several | - | P255_RS02035 | -
Nickle (Ni+2) transport out via proton antiport (periplasm) | Nickel [cytosol] + H+ [periplasm] -> H+ [cytosol] + Nickel [periplasm] | several | - | - | -
Nickel transport via ABC system (uptake, periplasm) | ATP [cytosol] + H2O [cytosol] + Nickel [periplasm] -> ADP [cytosol] + H+ [cytosol] + Nickel [cytosol] + Phosphate [cytosol] | several | 3.6.3.24 | mgtA | -

Subsystem: Inorganic Ion Transport and Metabolism